Mannose type O-glycan biosynthesis - Candidatus Nanopelagicus limnae
KEGG pathway abam00515
Organism: Candidatus Nanopelagicus limnae (Prokaryotes > Bacteria > Actinomycetota > Nanopelagicus)
The steps and any description are KEGG's general ones. This genome's genes are matched to them by orthology.
Class: Metabolism > Glycan biosynthesis and metabolism

[Reactions]
  Dolichyl phosphate D-mannose + [Protein]-L-serine => (Man)1 (Ser/Thr)1. Dolichyl phosphate D-mannose + [Protein]-L-serine <=> Dolichyl phosphate + G13027 (R07620, EC 2.4.1.109). Catalysed by dolichyl-phosphate-mannose-protein mannosyltransferase: B1s21122_05570.
